Glycerophospholipid metabolism - Streptomyces deccanensis
KEGG pathway sdec00564
Organism: Streptomyces deccanensis (Prokaryotes > Bacteria > Actinomycetota > Streptomyces)
Genes are placed on KEGG's reference pathway by orthology. The organism may not use every step.
Class: Metabolism > Lipid metabolism

Phosphatidylcholine (PC) biosynthesis, PE => PC (module M00091, complete in this genome):
1) Phosphatidylethanolamine => Phosphatidyl-N-methylethanolamine. S-Adenosyl-L-methionine + Phosphatidylethanolamine <=> S-Adenosyl-L-homocysteine + Phosphatidyl-N-methylethanolamine (R02056, EC 2.1.1.17). Catalysed by phosphatidylethanolamine/phosphatidyl-N-methylethanolamine N-methyltransferase: L3078_01090.
2) Phosphatidyl-N-methylethanolamine => Phosphatidyl-N-dimethylethanolamine. S-Adenosyl-L-methionine + Phosphatidyl-N-methylethanolamine <=> S-Adenosyl-L-homocysteine + Phosphatidyl-N-dimethylethanolamine (R03424, EC 2.1.1.71). Catalysed by phosphatidylethanolamine/phosphatidyl-N-methylethanolamine N-methyltransferase: L3078_01090.
3) Phosphatidyl-N-dimethylethanolamine => Phosphatidylcholine. S-Adenosyl-L-methionine + Phosphatidyl-N-dimethylethanolamine <=> S-Adenosyl-L-homocysteine + Phosphatidylcholine (R01320, EC 2.1.1.71). Catalysed by phosphatidylethanolamine/phosphatidyl-N-methylethanolamine N-methyltransferase: L3078_01090.

Phosphatidylethanolamine (PE) biosynthesis, PA => PS => PE (module M00093, complete in this genome):
1) Phosphatidate => CDP-diacylglycerol. CTP + Phosphatidate <=> Diphosphate + CDP-diacylglycerol (R01799, EC 2.7.7.41). Catalysed by phosphatidate cytidylyltransferase: L3078_32595.
2) CDP-diacylglycerol => Phosphatidylserine. CDP-diacylglycerol + L-Serine <=> CMP + Phosphatidylserine (R01800, EC 2.7.8.8). Catalysed by CDP-diacylglycerol---serine O-phosphatidyltransferase: pssA (L3078_37500).
3) Phosphatidylserine => Phosphatidylethanolamine. Phosphatidylserine <=> Phosphatidylethanolamine + CO2 (R02055, EC 4.1.1.65). Catalysed by phosphatidylserine decarboxylase: L3078_37505.

Further reactions:
  Phosphatidylcholine => Choline phosphate + 1,2-Diacyl-sn-glycerol. Phosphatidylcholine + H2O <=> 1,2-Diacyl-sn-glycerol + Choline phosphate (R01312, EC 3.1.4.3). Catalysed by phospholipase C: L3078_38665.
  sn-Glycero-3-phosphocholine => sn-Glycerol 3-phosphate + Choline. sn-Glycero-3-phosphocholine + H2O <=> Choline + sn-Glycerol 3-phosphate (R01030, EC 3.1.4.46). Catalysed by glycerophosphoryl diester phosphodiesterase: L3078_05130, L3078_08150, L3078_08890, L3078_11550, L3078_22500, L3078_32690.
  sn-Glycerol 3-phosphate <=> Glycerone phosphate. sn-Glycerol 3-phosphate + NAD+ <=> Glycerone phosphate + NADH + H+ (R00842, EC 1.1.1.94). Catalysed by glycerol-3-phosphate dehydrogenase (NAD(P)+): L3078_32315.
  1-Acyl-sn-glycerol 3-phosphate => Phosphatidate. Phosphatidate + CoA <=> 1-Acyl-sn-glycerol 3-phosphate + Acyl-CoA (R02241, EC 2.3.1.51). Catalysed by 1-acyl-sn-glycerol-3-phosphate acyltransferase: L3078_07220, L3078_08895, L3078_10135, L3078_12465.
  Glycerone phosphate => sn-Glycerol 1-phosphate. sn-Glycerol 1-phosphate + NAD+ <=> Glycerone phosphate + NADH + H+ (R05679, EC 1.1.1.261). Catalysed by glycerol-1-phosphate dehydrogenase [NAD(P)+]: L3078_38985.
  Glycerone phosphate => sn-Glycerol 1-phosphate. sn-Glycerol 1-phosphate + NADP+ <=> Glycerone phosphate + NADPH + H+ (R05680, EC 1.1.1.261). Catalysed by glycerol-1-phosphate dehydrogenase [NAD(P)+]: L3078_38985.
  sn-Glycerol 3-phosphate <=> Glycerone phosphate. sn-Glycerol 3-phosphate + NADP+ <=> Glycerone phosphate + NADPH + H+ (R00844, EC 1.1.1.94). Catalysed by glycerol-3-phosphate dehydrogenase (NAD(P)+): L3078_32315.
  sn-Glycerol 3-phosphate <=> Glycerone phosphate. sn-Glycerol 3-phosphate + FAD <=> Glycerone phosphate + FADH2 (R00848, EC 1.1.5.3). Catalysed by glycerol-3-phosphate dehydrogenase: L3078_09435, L3078_28520.
  Phosphatidylethanolamine => Ethanolamine phosphate + 1,2-Diacyl-sn-glycerol. Phosphatidylethanolamine + H2O <=> 1,2-Diacyl-sn-glycerol + Ethanolamine phosphate (R02052, EC 3.1.4.3). Catalysed by phospholipase C: L3078_38665.
  sn-Glycero-3-phosphoethanolamine => Ethanolamine + sn-Glycerol 3-phosphate. sn-Glycero-3-phosphoethanolamine + H2O <=> Ethanolamine + sn-Glycerol 3-phosphate (R01470, EC 3.1.4.46). Catalysed by glycerophosphoryl diester phosphodiesterase: L3078_05130, L3078_08150, L3078_08890, L3078_11550, L3078_22500, L3078_32690.
  CDP-diacylglycerol => Phosphatidylglycerophosphate. CDP-diacylglycerol + sn-Glycerol 3-phosphate <=> CMP + Phosphatidylglycerophosphate (R01801, EC 2.7.8.5). Catalysed by CDP-diacylglycerol---glycerol-3-phosphate 3-phosphatidyltransferase: pgsA (L3078_33185).
  Phosphatidylglycerol => 1,2-Diacyl-sn-glycerol + 1,2-Diacyl-sn-glycerol. Phosphatidylglycerol + H2O <=> 1,2-Diacyl-sn-glycerol + sn-Glycerol 3-phosphate (R02027, EC 3.1.4.3). Catalysed by phospholipase C: L3078_38665.
  CDP-diacylglycerol + Phosphatidylglycerol => Cardiolipin. Phosphatidylglycerol + CDP-diacylglycerol <=> Cardiolipin + CMP (R02030, EC 2.7.8.41). Catalysed by cardiolipin synthase (CMP-forming): L3078_07950.
  Phosphatidylglycerol => Cardiolipin. 2 Phosphatidylglycerol <=> Cardiolipin + Glycerol (R07390, EC 2.7.8.-). Catalysed by cardiolipin synthase A/B: L3078_42565.

Compounds on the reference map, across all species:
Acyl-CoA; L-Serine; Acetaldehyde; sn-Glycerol 3-phosphate; Glycerone phosphate; Choline; Phosphatidylcholine; Ethanolamine; CDP-diacylglycerol; CDP-choline; Phosphatidylglycerol; Ethanolamine phosphate; Phosphatidylethanolamine; Phosphatidate; CDP-glycerol; CDP-ethanolamine; Choline phosphate; sn-Glycerol 1-phosphate; 1,2-Diacyl-sn-glycerol; sn-Glycero-3-phosphocholine; 1-Acyl-sn-glycerol 3-phosphate; 1-Phosphatidyl-D-myo-inositol; N-Methylethanolamine phosphate; sn-Glycero-3-phosphoethanolamine; Phosphatidyl-N-methylethanolamine; Acetylcholine; Phosphatidylserine; Acylglycerone phosphate; 1-Acylglycerophosphoinositol; L-Serine-phosphoethanolamine; Phosphatidylglycerophosphate; 2-Acyl-sn-glycerol 3-phosphate; 1-Acyl-sn-glycero-3-phosphocholine; 2-Acyl-sn-glycero-3-phosphocholine; Phosphatidyl-N-dimethylethanolamine; 1-Acyl-sn-glycero-3-phosphoethanolamine; 3-(O-Geranylgeranyl)-sn-glycerol 1-phosphate; 2,3-Bis-(O-geranylgeranyl)-sn-glycerol 1-phosphate; 2-Acyl-sn-glycero-3-phosphoethanolamine; 2-Acyl-sn-glycero-3-phosphoserine; Aminoacyl-phosphatidylglycerol; Cardiolipin; Triethanolamine; Diethanolamine; Phosphodimethylethanolamine; CDP-2,3-bis-(O-geranylgeranyl)-sn-glycerol; 1-Acyl-sn-glycero-3-phosphoserine; 1-Acyl-sn-glycero-3-phosphoglycerol; Monolysocardiolipin; Diacylglycerylhomoserine; Diacylglyceryl-N,N,N-trimethylhomoserine; 2,3-Bis-(O-geranylgeranyl)-sn-glycero-1-phospho-L-serine; 2,3-Bis-(O-phytanyl)-sn-glycerol 1-phosphate; Heptaprenylglyceryl phosphate; Heptaprenylglycerol; Diacetylheptaprenylglycerol

Modules complete in this genome:
  Phosphatidylcholine (PC) biosynthesis, PE => PC (M00091)
  Phosphatidylethanolamine (PE) biosynthesis, PA => PS => PE (M00093)

Related pathways:
  Glycolysis / Gluconeogenesis; Glycine, serine and threonine metabolism; Glycerolipid metabolism; Inositol phosphate metabolism; Pyruvate metabolism
